MapMan bin: Coenzyme metabolism > tetrapyrrole biosynthesis > uroporphyrinogen III formation
Species: Solanum tuberosum
Database: MapMan bin assignment (Mercator4 v7, UniTato)
Identifier: 7.13.2
Parent bin: Coenzyme metabolism > tetrapyrrole biosynthesis
Child terms with annotated genes: 7 > 13 > 2 > 1 (1); 7 > 13 > 2 > 2 (1); Coenzyme metabolism > tetrapyrrole biosynthesis > uroporphyrinogen III formation > uroporphyrinogen III synthase *(HemD) (4)

7 > 13 > 2 > 1 (1):
- Soltu.DM.08G018400

7 > 13 > 2 > 2 (1):
Soltu.DM.07G028440

Coenzyme metabolism > tetrapyrrole biosynthesis > uroporphyrinogen III formation > uroporphyrinogen III synthase *(HemD) (4):
- Soltu.DM.04G018520
- Soltu.DM.04G018530
- Soltu.DM.04G034230
- Sotub04g016630
